Organism: Zea mays CML322
Source: MaizeGDB_E2P2_CML322 E2P2 pathway table (computationally predicted pathway/genome database)

Steps:
1. (S)-malate + NAD+ => pyruvate + CO2 + NADH (EC 1.1.1.38)
   enzyme: malate dehydrogenase (oxaloacetate-decarboxylating), encoded by Zm00025ab229120, Zm00025ab334230
   follows step 10
2. pyruvate + coenzyme A + NAD+ => acetyl-CoA + CO2 + NADH (EC 1.2.1)
   no enzyme is linked to this step in the database
3. acetyl-CoA + H2O + oxaloacetate => citrate + coenzyme A + H+ (EC 2.3.3.3, 2.3.3.16, 2.3.3.1)
   enzyme: citrate (Re)-synthase, encoded by Zm00025ab214110, Zm00025ab214130, Zm00025ab245610, Zm00025ab248800
   follows step 11
4. citrate <=> cis-aconitate + H2O (EC 4.2.1.3)
   no enzyme is linked to this step in the database
5. cis-aconitate + H2O <=> D-threo-isocitrate (EC 4.2.1.3)
   no enzyme is linked to this step in the database
6. NAD+ + D-threo-isocitrate => 2-oxoglutarate + NADH + CO2 (EC 1.1.1.286, 1.1.1.41)
   enzyme: isocitrate--homoisocitrate dehydrogenase, encoded by Zm00025ab132740, Zm00025ab191080, Zm00025ab259020, Zm00025ab345230, Zm00025ab414470, Zm00025ab442020
7. 2-oxoglutarate + coenzyme A + NAD+ => succinyl-CoA + CO2 + NADH (EC 1.2.1.105)
   no enzyme is linked to this step in the database
8. succinyl-CoA + ADP + phosphate <=> succinate + coenzyme A + ATP (EC 6.2.1.5)
   enzyme: succinate--CoA ligase (ADP-forming), encoded by Zm00025ab111270, Zm00025ab192180, Zm00025ab257480, Zm00025ab337690
9. a ubiquinone + succinate [in] => a ubiquinol + fumarate [in] (EC 1.3.5.1; location: inner membrane (sensu Gram-negative Bacteria))
   enzyme: succinate dehydrogenase, encoded by Zm00025ab002710, Zm00025ab046610, Zm00025ab057010, Zm00025ab101820, Zm00025ab121260, Zm00025ab151410, Zm00025ab179650, Zm00025ab213670, Zm00025ab227550, Zm00025ab229610, Zm00025ab272180, Zm00025ab302090, Zm00025ab310600, Zm00025ab350540, Zm00025ab358550, Zm00025ab371860
10. fumarate + H2O <=> (S)-malate (EC 4.2.1.2)
   enzyme: fumarate hydratase, encoded by Zm00025ab017300, Zm00025ab120960, Zm00025ab172120, Zm00025ab319940, Zm00025ab320360
11. (S)-malate + NAD+ <=> oxaloacetate + NADH + H+ (EC 1.1.1.37)
   enzyme: (S)-malate dehydrogenase (NAD(+), oxaloacetate-forming), encoded by Zm00025ab042860, Zm00025ab047620, Zm00025ab060850, Zm00025ab076530, Zm00025ab138950, Zm00025ab160610, Zm00025ab164110, Zm00025ab186190, Zm00025ab195520, Zm00025ab200740, Zm00025ab200750, Zm00025ab230250, Zm00025ab272660, Zm00025ab281800, Zm00025ab307670, Zm00025ab315500, Zm00025ab340720, Zm00025ab357030

Genes (55): Zm00025ab229120, Zm00025ab334230, Zm00025ab214110, Zm00025ab214130, Zm00025ab245610, Zm00025ab248800, Zm00025ab132740, Zm00025ab191080, Zm00025ab259020, Zm00025ab345230, Zm00025ab414470, Zm00025ab442020, Zm00025ab111270, Zm00025ab192180, Zm00025ab257480, Zm00025ab337690, Zm00025ab002710, Zm00025ab046610, Zm00025ab057010, Zm00025ab101820, Zm00025ab121260, Zm00025ab151410, Zm00025ab179650, Zm00025ab213670, Zm00025ab227550, Zm00025ab229610, Zm00025ab272180, Zm00025ab302090, Zm00025ab310600, Zm00025ab350540, Zm00025ab358550, Zm00025ab371860, Zm00025ab017300, Zm00025ab120960, Zm00025ab172120, Zm00025ab319940, Zm00025ab320360, Zm00025ab042860, Zm00025ab047620, Zm00025ab060850, Zm00025ab076530, Zm00025ab138950, Zm00025ab160610, Zm00025ab164110, Zm00025ab186190, Zm00025ab195520, Zm00025ab200740, Zm00025ab200750, Zm00025ab230250, Zm00025ab272660, Zm00025ab281800, Zm00025ab307670, Zm00025ab315500, Zm00025ab340720, Zm00025ab357030

Pathway name: TCA cycle variation V (plant)

Identifier: PWYQT-4481
Synonyms: TCA; TCA cycle -- aerobic respiration; tricarboxylic acid cycle; citric acid cycle
Pathway class: TCA cycle
Linked pathways: pyruvate -> glycolysis IV (plant cytosol)
Evidence in the reference record: experimental
References: PMID 18223148, 20133948, 20528775, 16659908, 4337262, 7294802, 4318476

Summary (from the reference record of this pathway):
General Background The TCA pathway is a catabolic pathway of aerobic respiration. It generates energy and reducing power. Respiration is an ATP-generating process in which compounds act as electron donors through a chain of electron transfer to electron acceptors. Aerobic respiration uses oxygen as the final acceptor. Anaerobic respiration uses several organic compounds as acceptors such as fumarate, nitrate and hydrogen. During the chain of electron transfer, protons (H+) are transported outside the cytoplasmic membrane, generating a proton motive force (PMF). Upon passage of protons back into the cytoplasm, the PMF energy is captured as ATP, catalyzed by a multisubunit ATPase [PMID 15134745]. About This Pathway One of the main differences between the eukaryotic TCA cycles (including the one described in this pathway) and the prokaryotic TCA cycle is that the later contains an alternative route between malate and oxaloacetate, catalyzed by the enzyme malate:quinone oxidoreductase (EC 1.1.99.16). That enzyme is found in some bacteria, but is absence from most eukaryotes, in which the reaction is catalyzed only by the mitochondrial malate dehydrogenase (EC 1.1.1.37). Another difference concerns the enzyme isocitrate dehydrogenase. Prokaryotes possess only an isocitrate dehydrogenase (NADP-dependent) form, which supports both respiration via the TCA cycle and glutamate biosynthesis for anabolic reactions. Eukaryotes, on the other hand, have two types of the enzyme - NADP-dependent forms (EC 1.1.1.42) and NAD-dependent forms (EC 1.1.1.41). It has been shown that the NADP-dependent enzymes are involved primarily in glutamate biosynthesis, while the NAD-dependent enzymes are involved in respiration [PMID 2198251]. This pathway has an additional reaction which distinguishes it from the standard eukaryotic TCA cycle. In the other eukaryotic pathway, and also shown here, malate can cycle through the pathway first by being transformed into oxaloacetate and then citrate through the activities of malate dehydrogenase and citrate synthase. The acetyl-CoA that is used by citrate synthase is typically assumed to be derived from pyruvate that comes from glycolysis. However, in this pathway variant, the NAD-dependent malic enzymes provide an alternative source of pyruvate via oxidative decarboxylation of malate [PMID 18223148, 20528775, 7294802]. The malate is shown here as being derived from the TCA cycle, however, it can also enter the pathway from vacuolar malate reserves [PMID 18223148, 20528775]. Experiments in corn suggest that this alternative source of TCA intermediates may be especially important under conditions of high energy demand when pyruvate transport is limiting. Under these circumstances, malate can be rapidly transported into the mitochondria and can replenish pyruvate supplies [PMID 16659908]. In animal mitochondria, exogenous malate is not readily oxidized [PMID 7294802].
